A KEGG organism pathway
Organism: Prauserella marina (Prokaryotes > Bacteria > Actinomycetota > Prauserella)
The steps and any description are KEGG's general ones. This genome's genes are matched to them by orthology.

Genes:
- BAY61_10275: RNA polymerase subunit sigma [K03086]
- BAY61_11150: RNA polymerase subunit sigma [K03086]
- BAY61_22515: hypothetical protein [K03086]
- BAY61_30100: RNA polymerase subunit sigma [K03086]
- BAY61_07035: RNA polymerase subunit sigma-70 [K02405]

The pathway described above: Flagellar assembly - Prauserella marina
KEGG pathway pmad02040
Class: Cellular Processes > Cell motility
